Organism: Vreelandella arcis. Proteins placed by automatic annotation (unreviewed entries).

Sub-pathway: 1-deoxy-D-xylulose 5-phosphate from D-glyceraldehyde 3-phosphate and pyruvate
Step 1 of 1: 1-deoxy-D-xylulose-5-phosphate synthase (EC 2.2.1.7). Genes: dxs (SAMN04487951_101273, A0A1G9XI78)
  D-glyceraldehyde 3-phosphate + pyruvate + H(+) = 1-deoxy-D-xylulose 5-phosphate + CO2 [RHEA:12605]

Pathway: 1-deoxy-D-xylulose 5-phosphate biosynthesis (metabolic intermediate biosynthesis) in Vreelandella arcis.
